Lipoprotein biosynthesis (signal peptide cleavage) in Brevibacillus fluminis

Class: Protein modification. Proteins placed by automatic annotation (unreviewed entries).

Other members. Genes: lspA (EDM56_03880, A0A3M8DUP9), lspA (EDM56_06240, A0A3M8DWE2)
